ecModel_batch (Yeast-Species-GEMs, ec_Saccharomyces_cerevisiae_GEM): Glycerolipid metabolism (part 5 of 7)
Organism: Saccharomyces cerevisiae S288C
809 reactions and 31 genes.

reaction | equation | compartment | EC | gene rule | PMID
r_2995No1: PC (1-18:1, 2-18:1) diacylglycerol (1-16:1, 2-18:1) acyltransferase, ER membrane (No1) | diglyceride (1-16:1, 2-18:1) [endoplasmic reticulum membrane] + phosphatidylcholine (1-18:1, 2-18:1) [endoplasmic reticulum membrane] + 0.080221 prot_P40345 [cytoplasm] => triglyceride (1-16:1, 2-18:1, 3-18:1) [endoplasmic reticulum membrane] + 1-acylglycerophosphocholine (18:1) [endoplasmic reticulum membrane] | several | - | LRO1 | -
r_3003No1: PC (1-18:1, 2-18:1) diacylglycerol (1-18:0, 2-18:1) acyltransferase, ER membrane (No1) | diglyceride (1-18:0, 2-18:1) [endoplasmic reticulum membrane] + phosphatidylcholine (1-18:1, 2-18:1) [endoplasmic reticulum membrane] + 0.080221 prot_P40345 [cytoplasm] => triglyceride (1-18:0, 2-18:1, 3-18:1) [endoplasmic reticulum membrane] + 1-acylglycerophosphocholine (18:1) [endoplasmic reticulum membrane] | several | - | LRO1 | -
r_2962No1: PC (1-18:0, 2-18:1) diacylglycerol (1-16:1, 2-16:1) acyltransferase, ER membrane (No1) | diglyceride (1-16:1, 2-16:1) [endoplasmic reticulum membrane] + phosphatidylcholine (1-18:0, 2-18:1) [endoplasmic reticulum membrane] + 0.080221 prot_P40345 [cytoplasm] => triglyceride (1-16:1, 2-16:1, 3-18:1) [endoplasmic reticulum membrane] + 1-acylglycerophosphocholine (18:0) [endoplasmic reticulum membrane] | several | - | LRO1 | -
r_2970No1: PC (1-18:0, 2-18:1) diacylglycerol (1-18:0, 2-16:1) acyltransferase, ER membrane (No1) | diglyceride (1-18:0, 2-16:1) [endoplasmic reticulum membrane] + phosphatidylcholine (1-18:0, 2-18:1) [endoplasmic reticulum membrane] + 0.080221 prot_P40345 [cytoplasm] => triglyceride (1-18:0, 2-16:1, 3-18:1) [endoplasmic reticulum membrane] + 1-acylglycerophosphocholine (18:0) [endoplasmic reticulum membrane] | several | - | LRO1 | -
r_2978No1: PC (1-18:0, 2-18:1) diacylglycerol (1-18:1, 2-16:1) acyltransferase, ER membrane (No1) | diglyceride (1-18:1, 2-16:1) [endoplasmic reticulum membrane] + phosphatidylcholine (1-18:0, 2-18:1) [endoplasmic reticulum membrane] + 0.080221 prot_P40345 [cytoplasm] => triglyceride (1-18:1, 2-16:1, 3-18:1) [endoplasmic reticulum membrane] + 1-acylglycerophosphocholine (18:0) [endoplasmic reticulum membrane] | several | - | LRO1 | -
r_2986No1: PC (1-18:0, 2-18:1) diacylglycerol (1-16:0, 2-18:1) acyltransferase, ER membrane (No1) | diglyceride (1-16:0, 2-18:1) [endoplasmic reticulum membrane] + phosphatidylcholine (1-18:0, 2-18:1) [endoplasmic reticulum membrane] + 0.080221 prot_P40345 [cytoplasm] => triglyceride (1-16:0, 2-18:1, 3-18:1) [endoplasmic reticulum membrane] + 1-acylglycerophosphocholine (18:0) [endoplasmic reticulum membrane] | several | - | LRO1 | -
r_2994No1: PC (1-18:0, 2-18:1) diacylglycerol (1-16:1, 2-18:1) acyltransferase, ER membrane (No1) | diglyceride (1-16:1, 2-18:1) [endoplasmic reticulum membrane] + phosphatidylcholine (1-18:0, 2-18:1) [endoplasmic reticulum membrane] + 0.080221 prot_P40345 [cytoplasm] => triglyceride (1-16:1, 2-18:1, 3-18:1) [endoplasmic reticulum membrane] + 1-acylglycerophosphocholine (18:0) [endoplasmic reticulum membrane] | several | - | LRO1 | -
r_3002No1: PC (1-18:0, 2-18:1) diacylglycerol (1-18:0, 2-18:1) acyltransferase, ER membrane (No1) | diglyceride (1-18:0, 2-18:1) [endoplasmic reticulum membrane] + phosphatidylcholine (1-18:0, 2-18:1) [endoplasmic reticulum membrane] + 0.080221 prot_P40345 [cytoplasm] => triglyceride (1-18:0, 2-18:1, 3-18:1) [endoplasmic reticulum membrane] + 1-acylglycerophosphocholine (18:0) [endoplasmic reticulum membrane] | several | - | LRO1 | -
r_2399No2: diacylglycerol acyltransferase (1-18:1, 2-18:1, 3-18:1), ER membrane (No2) | 2.69e-08 prot_P53629 [cytoplasm] + pmet_r_2399 [endoplasmic reticulum membrane] => CoA [endoplasmic reticulum membrane] + triglyceride (1-18:1, 2-18:1, 3-18:1) [endoplasmic reticulum membrane] | several | - | ARE2 | -
r_2399No3: diacylglycerol acyltransferase (1-18:1, 2-18:1, 3-18:1), ER membrane (No3) | 0.00032051 prot_Q08650 [cytoplasm] + pmet_r_2399 [endoplasmic reticulum membrane] => CoA [endoplasmic reticulum membrane] + triglyceride (1-18:1, 2-18:1, 3-18:1) [endoplasmic reticulum membrane] | several | - | DGA1 | -
r_2383No2: diacylglycerol acyltransferase (1-18:1, 2-18:1, 3-16:1), ER membrane (No2) | 2.69e-08 prot_P53629 [cytoplasm] + pmet_r_2383 [endoplasmic reticulum membrane] => CoA [endoplasmic reticulum membrane] + triglyceride (1-18:1, 2-18:1, 3-16:1) [endoplasmic reticulum membrane] | several | - | ARE2 | -
r_2383No3: diacylglycerol acyltransferase (1-18:1, 2-18:1, 3-16:1), ER membrane (No3) | 0.00032051 prot_Q08650 [cytoplasm] + pmet_r_2383 [endoplasmic reticulum membrane] => CoA [endoplasmic reticulum membrane] + triglyceride (1-18:1, 2-18:1, 3-16:1) [endoplasmic reticulum membrane] | several | - | DGA1 | -
r_2397No2: diacylglycerol acyltransferase (1-18:0, 2-18:1, 3-18:1), ER membrane (No2) | 2.69e-08 prot_P53629 [cytoplasm] + pmet_r_2397 [endoplasmic reticulum membrane] => CoA [endoplasmic reticulum membrane] + triglyceride (1-18:0, 2-18:1, 3-18:1) [endoplasmic reticulum membrane] | several | - | ARE2 | -
r_2397No3: diacylglycerol acyltransferase (1-18:0, 2-18:1, 3-18:1), ER membrane (No3) | 0.00032051 prot_Q08650 [cytoplasm] + pmet_r_2397 [endoplasmic reticulum membrane] => CoA [endoplasmic reticulum membrane] + triglyceride (1-18:0, 2-18:1, 3-18:1) [endoplasmic reticulum membrane] | several | - | DGA1 | -
r_2381No2: diacylglycerol acyltransferase (1-18:0, 2-18:1, 3-16:1), ER membrane (No2) | 2.69e-08 prot_P53629 [cytoplasm] + pmet_r_2381 [endoplasmic reticulum membrane] => CoA [endoplasmic reticulum membrane] + triglyceride (1-18:0, 2-18:1, 3-16:1) [endoplasmic reticulum membrane] | several | - | ARE2 | -
r_2381No3: diacylglycerol acyltransferase (1-18:0, 2-18:1, 3-16:1), ER membrane (No3) | 0.00032051 prot_Q08650 [cytoplasm] + pmet_r_2381 [endoplasmic reticulum membrane] => CoA [endoplasmic reticulum membrane] + triglyceride (1-18:0, 2-18:1, 3-16:1) [endoplasmic reticulum membrane] | several | - | DGA1 | -
r_2395No2: diacylglycerol acyltransferase (1-16:1, 2-18:1, 3-18:1), ER membrane (No2) | 2.69e-08 prot_P53629 [cytoplasm] + pmet_r_2395 [endoplasmic reticulum membrane] => CoA [endoplasmic reticulum membrane] + triglyceride (1-16:1, 2-18:1, 3-18:1) [endoplasmic reticulum membrane] | several | - | ARE2 | -
r_2395No3: diacylglycerol acyltransferase (1-16:1, 2-18:1, 3-18:1), ER membrane (No3) | 0.00032051 prot_Q08650 [cytoplasm] + pmet_r_2395 [endoplasmic reticulum membrane] => CoA [endoplasmic reticulum membrane] + triglyceride (1-16:1, 2-18:1, 3-18:1) [endoplasmic reticulum membrane] | several | - | DGA1 | -
r_2379No2: diacylglycerol acyltransferase (1-16:1, 2-18:1, 3-16:1), ER membrane (No2) | 2.69e-08 prot_P53629 [cytoplasm] + pmet_r_2379 [endoplasmic reticulum membrane] => CoA [endoplasmic reticulum membrane] + triglyceride (1-16:1, 2-18:1, 3-16:1) [endoplasmic reticulum membrane] | several | - | ARE2 | -
r_2379No3: diacylglycerol acyltransferase (1-16:1, 2-18:1, 3-16:1), ER membrane (No3) | 0.00032051 prot_Q08650 [cytoplasm] + pmet_r_2379 [endoplasmic reticulum membrane] => CoA [endoplasmic reticulum membrane] + triglyceride (1-16:1, 2-18:1, 3-16:1) [endoplasmic reticulum membrane] | several | - | DGA1 | -
r_2393No2: diacylglycerol acyltransferase (1-16:0, 2-18:1, 3-18:1), ER membrane (No2) | 2.69e-08 prot_P53629 [cytoplasm] + pmet_r_2393 [endoplasmic reticulum membrane] => CoA [endoplasmic reticulum membrane] + triglyceride (1-16:0, 2-18:1, 3-18:1) [endoplasmic reticulum membrane] | several | - | ARE2 | -
r_2393No3: diacylglycerol acyltransferase (1-16:0, 2-18:1, 3-18:1), ER membrane (No3) | 0.00032051 prot_Q08650 [cytoplasm] + pmet_r_2393 [endoplasmic reticulum membrane] => CoA [endoplasmic reticulum membrane] + triglyceride (1-16:0, 2-18:1, 3-18:1) [endoplasmic reticulum membrane] | several | - | DGA1 | -
r_2377No2: diacylglycerol acyltransferase (1-16:0, 2-18:1, 3-16:1), ER membrane (No2) | 2.69e-08 prot_P53629 [cytoplasm] + pmet_r_2377 [endoplasmic reticulum membrane] => CoA [endoplasmic reticulum membrane] + triglyceride (1-16:0, 2-18:1, 3-16:1) [endoplasmic reticulum membrane] | several | - | ARE2 | -
r_2377No3: diacylglycerol acyltransferase (1-16:0, 2-18:1, 3-16:1), ER membrane (No3) | 0.00032051 prot_Q08650 [cytoplasm] + pmet_r_2377 [endoplasmic reticulum membrane] => CoA [endoplasmic reticulum membrane] + triglyceride (1-16:0, 2-18:1, 3-16:1) [endoplasmic reticulum membrane] | several | - | DGA1 | -
r_2398No2: diacylglycerol acyltransferase (1-18:1, 2-16:1, 3-18:1), ER membrane (No2) | 2.69e-08 prot_P53629 [cytoplasm] + pmet_r_2398 [endoplasmic reticulum membrane] => CoA [endoplasmic reticulum membrane] + triglyceride (1-18:1, 2-16:1, 3-18:1) [endoplasmic reticulum membrane] | several | - | ARE2 | -
r_2398No3: diacylglycerol acyltransferase (1-18:1, 2-16:1, 3-18:1), ER membrane (No3) | 0.00032051 prot_Q08650 [cytoplasm] + pmet_r_2398 [endoplasmic reticulum membrane] => CoA [endoplasmic reticulum membrane] + triglyceride (1-18:1, 2-16:1, 3-18:1) [endoplasmic reticulum membrane] | several | - | DGA1 | -
r_2382No2: diacylglycerol acyltransferase (1-18:1, 2-16:1, 3-16:1), ER membrane (No2) | 2.69e-08 prot_P53629 [cytoplasm] + pmet_r_2382 [endoplasmic reticulum membrane] => CoA [endoplasmic reticulum membrane] + triglyceride (1-18:1, 2-16:1, 3-16:1) [endoplasmic reticulum membrane] | several | - | ARE2 | -
r_2382No3: diacylglycerol acyltransferase (1-18:1, 2-16:1, 3-16:1), ER membrane (No3) | 0.00032051 prot_Q08650 [cytoplasm] + pmet_r_2382 [endoplasmic reticulum membrane] => CoA [endoplasmic reticulum membrane] + triglyceride (1-18:1, 2-16:1, 3-16:1) [endoplasmic reticulum membrane] | several | - | DGA1 | -
r_2396No2: diacylglycerol acyltransferase (1-18:0, 2-16:1, 3-18:1), ER membrane (No2) | 2.69e-08 prot_P53629 [cytoplasm] + pmet_r_2396 [endoplasmic reticulum membrane] => CoA [endoplasmic reticulum membrane] + triglyceride (1-18:0, 2-16:1, 3-18:1) [endoplasmic reticulum membrane] | several | - | ARE2 | -
r_2396No3: diacylglycerol acyltransferase (1-18:0, 2-16:1, 3-18:1), ER membrane (No3) | 0.00032051 prot_Q08650 [cytoplasm] + pmet_r_2396 [endoplasmic reticulum membrane] => CoA [endoplasmic reticulum membrane] + triglyceride (1-18:0, 2-16:1, 3-18:1) [endoplasmic reticulum membrane] | several | - | DGA1 | -
r_2380No2: diacylglycerol acyltransferase (1-18:0, 2-16:1, 3-16:1), ER membrane (No2) | 2.69e-08 prot_P53629 [cytoplasm] + pmet_r_2380 [endoplasmic reticulum membrane] => CoA [endoplasmic reticulum membrane] + triglyceride (1-18:0, 2-16:1, 3-16:1) [endoplasmic reticulum membrane] | several | - | ARE2 | -
r_2380No3: diacylglycerol acyltransferase (1-18:0, 2-16:1, 3-16:1), ER membrane (No3) | 0.00032051 prot_Q08650 [cytoplasm] + pmet_r_2380 [endoplasmic reticulum membrane] => CoA [endoplasmic reticulum membrane] + triglyceride (1-18:0, 2-16:1, 3-16:1) [endoplasmic reticulum membrane] | several | - | DGA1 | -
r_2394No2: diacylglycerol acyltransferase (1-16:1, 2-16:1, 3-18:1), ER membrane (No2) | 2.69e-08 prot_P53629 [cytoplasm] + pmet_r_2394 [endoplasmic reticulum membrane] => CoA [endoplasmic reticulum membrane] + triglyceride (1-16:1, 2-16:1, 3-18:1) [endoplasmic reticulum membrane] | several | - | ARE2 | -
r_2394No3: diacylglycerol acyltransferase (1-16:1, 2-16:1, 3-18:1), ER membrane (No3) | 0.00032051 prot_Q08650 [cytoplasm] + pmet_r_2394 [endoplasmic reticulum membrane] => CoA [endoplasmic reticulum membrane] + triglyceride (1-16:1, 2-16:1, 3-18:1) [endoplasmic reticulum membrane] | several | - | DGA1 | -
r_2378No2: diacylglycerol acyltransferase (1-16:1, 2-16:1, 3-16:1), ER membrane (No2) | 2.69e-08 prot_P53629 [cytoplasm] + pmet_r_2378 [endoplasmic reticulum membrane] => CoA [endoplasmic reticulum membrane] + triglyceride (1-16:1, 2-16:1, 3-16:1) [endoplasmic reticulum membrane] | several | - | ARE2 | -
r_2378No3: diacylglycerol acyltransferase (1-16:1, 2-16:1, 3-16:1), ER membrane (No3) | 0.00032051 prot_Q08650 [cytoplasm] + pmet_r_2378 [endoplasmic reticulum membrane] => CoA [endoplasmic reticulum membrane] + triglyceride (1-16:1, 2-16:1, 3-16:1) [endoplasmic reticulum membrane] | several | - | DGA1 | -
r_2392No2: diacylglycerol acyltransferase (1-16:0, 2-16:1, 3-18:1), ER membrane (No2) | 2.69e-08 prot_P53629 [cytoplasm] + pmet_r_2392 [endoplasmic reticulum membrane] => CoA [endoplasmic reticulum membrane] + triglyceride (1-16:0, 2-16:1, 3-18:1) [endoplasmic reticulum membrane] | several | - | ARE2 | -
r_2392No3: diacylglycerol acyltransferase (1-16:0, 2-16:1, 3-18:1), ER membrane (No3) | 0.00032051 prot_Q08650 [cytoplasm] + pmet_r_2392 [endoplasmic reticulum membrane] => CoA [endoplasmic reticulum membrane] + triglyceride (1-16:0, 2-16:1, 3-18:1) [endoplasmic reticulum membrane] | several | - | DGA1 | -
r_2376No2: diacylglycerol acyltransferase (1-16:0, 2-16:1, 3-16:1), ER membrane (No2) | 2.69e-08 prot_P53629 [cytoplasm] + pmet_r_2376 [endoplasmic reticulum membrane] => CoA [endoplasmic reticulum membrane] + triglyceride (1-16:0, 2-16:1, 3-16:1) [endoplasmic reticulum membrane] | several | - | ARE2 | -
r_2376No3: diacylglycerol acyltransferase (1-16:0, 2-16:1, 3-16:1), ER membrane (No3) | 0.00032051 prot_Q08650 [cytoplasm] + pmet_r_2376 [endoplasmic reticulum membrane] => CoA [endoplasmic reticulum membrane] + triglyceride (1-16:0, 2-16:1, 3-16:1) [endoplasmic reticulum membrane] | several | - | DGA1 | -
arm_r_2333: 1-acyl-sn-glycerol-3-phosphate acyltransferase (1-16:0, 2-18:1), ER membrane (arm) | oleoyl-CoA + 1-acyl-sn-glycerol 3-phosphate (16:0) => pmet_r_2333 | endoplasmic reticulum membrane | - | SLC1 or ALE1 | -
r_2333No1: 1-acyl-sn-glycerol-3-phosphate acyltransferase (1-16:0, 2-18:1), ER membrane (No1) | pmet_r_2333 [endoplasmic reticulum membrane] + 0.0037037 prot_P33333 [cytoplasm] => CoA [endoplasmic reticulum membrane] + phosphatidate (1-16:0, 2-18:1) [endoplasmic reticulum membrane] | several | - | SLC1 | -
r_2345No1: PA phosphatase (1-16:0, 2-18:1), ER membrane (No1) | H2O [endoplasmic reticulum membrane] + phosphatidate (1-16:0, 2-18:1) [endoplasmic reticulum membrane] + 2.4002e-05 prot_P32567 [cytoplasm] => phosphate [endoplasmic reticulum membrane] + diglyceride (1-16:0, 2-18:1) [endoplasmic reticulum membrane] | several | - | PAH1 | -
r_2333No2: 1-acyl-sn-glycerol-3-phosphate acyltransferase (1-16:0, 2-18:1), ER membrane (No2) | 8.2305e-06 prot_Q08548 [cytoplasm] + pmet_r_2333 [endoplasmic reticulum membrane] => CoA [endoplasmic reticulum membrane] + phosphatidate (1-16:0, 2-18:1) [endoplasmic reticulum membrane] | several | - | ALE1 | -
r_2308No2: glycerol-3-phosphate acyltransferase (16:0), ER membrane (No2) | pmet_r_2308 [endoplasmic reticulum membrane] + 0.0030259 prot_P36148 [cytoplasm] => CoA [endoplasmic reticulum membrane] + 1-acyl-sn-glycerol 3-phosphate (16:0) [endoplasmic reticulum membrane] | several | - | GPT2 | -
arm_r_2309: glycerol-3-phosphate acyltransferase (16:1), ER membrane (arm) | palmitoleoyl-CoA(4-) + glycerol 3-phosphate => pmet_r_2309 | endoplasmic reticulum membrane | - | SCT1 or GPT2 | -
r_2309No1: glycerol-3-phosphate acyltransferase (16:1), ER membrane (No1) | 0.0030259 prot_P32784 [cytoplasm] + pmet_r_2309 [endoplasmic reticulum membrane] => CoA [endoplasmic reticulum membrane] + 1-acyl-sn-glycerol 3-phosphate (16:1) [endoplasmic reticulum membrane] | several | - | SCT1 | -
r_2334No1: 1-acyl-sn-glycerol-3-phosphate acyltransferase (1-16:1, 2-16:1), ER membrane (No1) | palmitoleoyl-CoA(4-) [endoplasmic reticulum membrane] + 1-acyl-sn-glycerol 3-phosphate (16:1) [endoplasmic reticulum membrane] + 8.2305e-06 prot_Q08548 [cytoplasm] => CoA [endoplasmic reticulum membrane] + phosphatidate (1-16:1, 2-16:1) [endoplasmic reticulum membrane] | several | - | ALE1 | -
r_2346No1: PA phosphatase (1-16:1, 2-16:1), ER membrane (No1) | H2O [endoplasmic reticulum membrane] + phosphatidate (1-16:1, 2-16:1) [endoplasmic reticulum membrane] + 2.4002e-05 prot_P32567 [cytoplasm] => phosphate [endoplasmic reticulum membrane] + diglyceride (1-16:1, 2-16:1) [endoplasmic reticulum membrane] | several | - | PAH1 | -
arm_r_2335: 1-acyl-sn-glycerol-3-phosphate acyltransferase (1-16:1, 2-18:1), ER membrane (arm) | oleoyl-CoA + 1-acyl-sn-glycerol 3-phosphate (16:1) => pmet_r_2335 | endoplasmic reticulum membrane | - | SLC1 or ALE1 | -
r_2335No1: 1-acyl-sn-glycerol-3-phosphate acyltransferase (1-16:1, 2-18:1), ER membrane (No1) | 0.0037037 prot_P33333 [cytoplasm] + pmet_r_2335 [endoplasmic reticulum membrane] => CoA [endoplasmic reticulum membrane] + phosphatidate (1-16:1, 2-18:1) [endoplasmic reticulum membrane] | several | - | SLC1 | -
r_2347No1: PA phosphatase (1-16:1, 2-18:1), ER membrane (No1) | H2O [endoplasmic reticulum membrane] + phosphatidate (1-16:1, 2-18:1) [endoplasmic reticulum membrane] + 2.4002e-05 prot_P32567 [cytoplasm] => phosphate [endoplasmic reticulum membrane] + diglyceride (1-16:1, 2-18:1) [endoplasmic reticulum membrane] | several | - | PAH1 | -
r_2335No2: 1-acyl-sn-glycerol-3-phosphate acyltransferase (1-16:1, 2-18:1), ER membrane (No2) | 8.2305e-06 prot_Q08548 [cytoplasm] + pmet_r_2335 [endoplasmic reticulum membrane] => CoA [endoplasmic reticulum membrane] + phosphatidate (1-16:1, 2-18:1) [endoplasmic reticulum membrane] | several | - | ALE1 | -
r_2309No2: glycerol-3-phosphate acyltransferase (16:1), ER membrane (No2) | 0.0030259 prot_P36148 [cytoplasm] + pmet_r_2309 [endoplasmic reticulum membrane] => CoA [endoplasmic reticulum membrane] + 1-acyl-sn-glycerol 3-phosphate (16:1) [endoplasmic reticulum membrane] | several | - | GPT2 | -
arm_r_2310: glycerol-3-phosphate acyltransferase (18:0), ER membrane (arm) | stearoyl-CoA + glycerol 3-phosphate => pmet_r_2310 | endoplasmic reticulum membrane | - | SCT1 or GPT2 | -
r_2310No1: glycerol-3-phosphate acyltransferase (18:0), ER membrane (No1) | 0.0030259 prot_P32784 [cytoplasm] + pmet_r_2310 [endoplasmic reticulum membrane] => CoA [endoplasmic reticulum membrane] + 1-acyl-sn-glycerol 3-phosphate (18:0) [endoplasmic reticulum membrane] | several | - | SCT1 | -
r_2336No1: 1-acyl-sn-glycerol-3-phosphate acyltransferase (1-18:0, 2-16:1), ER membrane (No1) | palmitoleoyl-CoA(4-) [endoplasmic reticulum membrane] + 1-acyl-sn-glycerol 3-phosphate (18:0) [endoplasmic reticulum membrane] + 8.2305e-06 prot_Q08548 [cytoplasm] => CoA [endoplasmic reticulum membrane] + phosphatidate (1-18:0, 2-16:1) [endoplasmic reticulum membrane] | several | - | ALE1 | -
r_2348No1: PA phosphatase (1-18:0, 2-16:1), ER membrane (No1) | H2O [endoplasmic reticulum membrane] + phosphatidate (1-18:0, 2-16:1) [endoplasmic reticulum membrane] + 2.4002e-05 prot_P32567 [cytoplasm] => phosphate [endoplasmic reticulum membrane] + diglyceride (1-18:0, 2-16:1) [endoplasmic reticulum membrane] | several | - | PAH1 | -
arm_r_2337: 1-acyl-sn-glycerol-3-phosphate acyltransferase (1-18:0, 2-18:1), ER membrane (arm) | oleoyl-CoA + 1-acyl-sn-glycerol 3-phosphate (18:0) => pmet_r_2337 | endoplasmic reticulum membrane | - | SLC1 or ALE1 | -
r_2337No1: 1-acyl-sn-glycerol-3-phosphate acyltransferase (1-18:0, 2-18:1), ER membrane (No1) | 0.0037037 prot_P33333 [cytoplasm] + pmet_r_2337 [endoplasmic reticulum membrane] => CoA [endoplasmic reticulum membrane] + phosphatidate (1-18:0, 2-18:1) [endoplasmic reticulum membrane] | several | - | SLC1 | -
r_2349No1: PA phosphatase (1-18:0, 2-18:1), ER membrane (No1) | H2O [endoplasmic reticulum membrane] + phosphatidate (1-18:0, 2-18:1) [endoplasmic reticulum membrane] + 2.4002e-05 prot_P32567 [cytoplasm] => phosphate [endoplasmic reticulum membrane] + diglyceride (1-18:0, 2-18:1) [endoplasmic reticulum membrane] | several | - | PAH1 | -
r_2337No2: 1-acyl-sn-glycerol-3-phosphate acyltransferase (1-18:0, 2-18:1), ER membrane (No2) | 8.2305e-06 prot_Q08548 [cytoplasm] + pmet_r_2337 [endoplasmic reticulum membrane] => CoA [endoplasmic reticulum membrane] + phosphatidate (1-18:0, 2-18:1) [endoplasmic reticulum membrane] | several | - | ALE1 | -
r_2310No2: glycerol-3-phosphate acyltransferase (18:0), ER membrane (No2) | 0.0030259 prot_P36148 [cytoplasm] + pmet_r_2310 [endoplasmic reticulum membrane] => CoA [endoplasmic reticulum membrane] + 1-acyl-sn-glycerol 3-phosphate (18:0) [endoplasmic reticulum membrane] | several | - | GPT2 | -
arm_r_2311: glycerol-3-phosphate acyltransferase (18:1), ER membrane (arm) | oleoyl-CoA + glycerol 3-phosphate => pmet_r_2311 | endoplasmic reticulum membrane | - | SCT1 or GPT2 | -
r_2311No1: glycerol-3-phosphate acyltransferase (18:1), ER membrane (No1) | 0.0030259 prot_P32784 [cytoplasm] + pmet_r_2311 [endoplasmic reticulum membrane] => CoA [endoplasmic reticulum membrane] + 1-acyl-sn-glycerol 3-phosphate (18:1) [endoplasmic reticulum membrane] | several | - | SCT1 | -
r_2338No1: 1-acyl-sn-glycerol-3-phosphate acyltransferase (1-18:1, 2-16:1), ER membrane (No1) | palmitoleoyl-CoA(4-) [endoplasmic reticulum membrane] + 1-acyl-sn-glycerol 3-phosphate (18:1) [endoplasmic reticulum membrane] + 8.2305e-06 prot_Q08548 [cytoplasm] => CoA [endoplasmic reticulum membrane] + phosphatidate (1-18:1, 2-16:1) [endoplasmic reticulum membrane] | several | - | ALE1 | -
r_2350No1: PA phosphatase (1-18:1, 2-16:1), ER membrane (No1) | H2O [endoplasmic reticulum membrane] + phosphatidate (1-18:1, 2-16:1) [endoplasmic reticulum membrane] + 2.4002e-05 prot_P32567 [cytoplasm] => phosphate [endoplasmic reticulum membrane] + diglyceride (1-18:1, 2-16:1) [endoplasmic reticulum membrane] | several | - | PAH1 | -
arm_r_2339: 1-acyl-sn-glycerol-3-phosphate acyltransferase (1-18:1, 2-18:1), ER membrane (arm) | oleoyl-CoA + 1-acyl-sn-glycerol 3-phosphate (18:1) => pmet_r_2339 | endoplasmic reticulum membrane | - | SLC1 or ALE1 | -
r_2339No1: 1-acyl-sn-glycerol-3-phosphate acyltransferase (1-18:1, 2-18:1), ER membrane (No1) | 0.0037037 prot_P33333 [cytoplasm] + pmet_r_2339 [endoplasmic reticulum membrane] => CoA [endoplasmic reticulum membrane] + phosphatidate (1-18:1, 2-18:1) [endoplasmic reticulum membrane] | several | - | SLC1 | -
r_2351No1: PA phosphatase (1-18:1, 2-18:1), ER membrane (No1) | H2O [endoplasmic reticulum membrane] + phosphatidate (1-18:1, 2-18:1) [endoplasmic reticulum membrane] + 2.4002e-05 prot_P32567 [cytoplasm] => phosphate [endoplasmic reticulum membrane] + diglyceride (1-18:1, 2-18:1) [endoplasmic reticulum membrane] | several | - | PAH1 | -
r_2339No2: 1-acyl-sn-glycerol-3-phosphate acyltransferase (1-18:1, 2-18:1), ER membrane (No2) | 8.2305e-06 prot_Q08548 [cytoplasm] + pmet_r_2339 [endoplasmic reticulum membrane] => CoA [endoplasmic reticulum membrane] + phosphatidate (1-18:1, 2-18:1) [endoplasmic reticulum membrane] | several | - | ALE1 | -
r_2311No2: glycerol-3-phosphate acyltransferase (18:1), ER membrane (No2) | 0.0030259 prot_P36148 [cytoplasm] + pmet_r_2311 [endoplasmic reticulum membrane] => CoA [endoplasmic reticulum membrane] + 1-acyl-sn-glycerol 3-phosphate (18:1) [endoplasmic reticulum membrane] | several | - | GPT2 | -
arm_r_2312: dihydroxyacetone phosphate acyltransferase (16:0), ER membrane (arm) | palmitoyl-CoA + dihydroxyacetone phosphate => pmet_r_2312 | endoplasmic reticulum membrane | - | SCT1 or GPT2 | -
r_2312No1: dihydroxyacetone phosphate acyltransferase (16:0), ER membrane (No1) | 0.0030259 prot_P32784 [cytoplasm] + pmet_r_2312 [endoplasmic reticulum membrane] => CoA [endoplasmic reticulum membrane] + acylglycerone phosphate (16:0) [endoplasmic reticulum membrane] | several | - | SCT1 | -
r_2312No2: dihydroxyacetone phosphate acyltransferase (16:0), ER membrane (No2) | 0.0030259 prot_P36148 [cytoplasm] + pmet_r_2312 [endoplasmic reticulum membrane] => CoA [endoplasmic reticulum membrane] + acylglycerone phosphate (16:0) [endoplasmic reticulum membrane] | several | - | GPT2 | -
arm_r_2313: dihydroxyacetone phosphate acyltransferase (16:1), ER membrane (arm) | palmitoleoyl-CoA(4-) + dihydroxyacetone phosphate => pmet_r_2313 | endoplasmic reticulum membrane | - | SCT1 or GPT2 | -
r_2313No1: dihydroxyacetone phosphate acyltransferase (16:1), ER membrane (No1) | 0.0030259 prot_P32784 [cytoplasm] + pmet_r_2313 [endoplasmic reticulum membrane] => CoA [endoplasmic reticulum membrane] + acylglycerone phosphate (16:1) [endoplasmic reticulum membrane] | several | - | SCT1 | -
r_2313No2: dihydroxyacetone phosphate acyltransferase (16:1), ER membrane (No2) | 0.0030259 prot_P36148 [cytoplasm] + pmet_r_2313 [endoplasmic reticulum membrane] => CoA [endoplasmic reticulum membrane] + acylglycerone phosphate (16:1) [endoplasmic reticulum membrane] | several | - | GPT2 | -
arm_r_2314: dihydroxyacetone phosphate acyltransferase (18:0), ER membrane (arm) | stearoyl-CoA + dihydroxyacetone phosphate => pmet_r_2314 | endoplasmic reticulum membrane | - | SCT1 or GPT2 | -
r_2314No1: dihydroxyacetone phosphate acyltransferase (18:0), ER membrane (No1) | 0.0030259 prot_P32784 [cytoplasm] + pmet_r_2314 [endoplasmic reticulum membrane] => CoA [endoplasmic reticulum membrane] + acylglycerone phosphate (18:0) [endoplasmic reticulum membrane] | several | - | SCT1 | -
r_2314No2: dihydroxyacetone phosphate acyltransferase (18:0), ER membrane (No2) | 0.0030259 prot_P36148 [cytoplasm] + pmet_r_2314 [endoplasmic reticulum membrane] => CoA [endoplasmic reticulum membrane] + acylglycerone phosphate (18:0) [endoplasmic reticulum membrane] | several | - | GPT2 | -
arm_r_2315: dihydroxyacetone phosphate acyltransferase (18:1), ER membrane (arm) | oleoyl-CoA + dihydroxyacetone phosphate => pmet_r_2315 | endoplasmic reticulum membrane | - | SCT1 or GPT2 | -
r_2315No1: dihydroxyacetone phosphate acyltransferase (18:1), ER membrane (No1) | 0.0030259 prot_P32784 [cytoplasm] + pmet_r_2315 [endoplasmic reticulum membrane] => CoA [endoplasmic reticulum membrane] + acylglycerone phosphate (18:1) [endoplasmic reticulum membrane] | several | - | SCT1 | -
r_2315No2: dihydroxyacetone phosphate acyltransferase (18:1), ER membrane (No2) | 0.0030259 prot_P36148 [cytoplasm] + pmet_r_2315 [endoplasmic reticulum membrane] => CoA [endoplasmic reticulum membrane] + acylglycerone phosphate (18:1) [endoplasmic reticulum membrane] | several | - | GPT2 | -
arm_r_2316: glycerol-3-phosphate acyltransferase (16:0), lipid particle (arm) | glycerol 3-phosphate + palmitoyl-CoA => pmet_r_2316 | lipid particle | - | SCT1 or GPT2 | -
r_2316No1: glycerol-3-phosphate acyltransferase (16:0), lipid particle (No1) | 0.0030259 prot_P32784 [cytoplasm] + pmet_r_2316 [lipid particle] => CoA [lipid particle] + 1-acyl-sn-glycerol 3-phosphate (16:0) [lipid particle] | several | - | SCT1 | -
arm_r_2340: 1-acyl-sn-glycerol-3-phosphate acyltransferase (1-16:0, 2-18:1), lipid particle (arm) | oleoyl-CoA + 1-acyl-sn-glycerol 3-phosphate (16:0) => pmet_r_2340 | lipid particle | - | SLC1 or TGL4 or TGL5 | -
r_2340No1: 1-acyl-sn-glycerol-3-phosphate acyltransferase (1-16:0, 2-18:1), lipid particle (No1) | 0.0037037 prot_P33333 [cytoplasm] + pmet_r_2340 [lipid particle] => CoA [lipid particle] + phosphatidate (1-16:0, 2-18:1) [lipid particle] | several | - | SLC1 | -
r_2340No2: 1-acyl-sn-glycerol-3-phosphate acyltransferase (1-16:0, 2-18:1), lipid particle (No2) | pmet_r_2340 [lipid particle] + 2.2584e-05 prot_P36165 [cytoplasm] => CoA [lipid particle] + phosphatidate (1-16:0, 2-18:1) [lipid particle] | several | - | TGL4 | -
r_2340No3: 1-acyl-sn-glycerol-3-phosphate acyltransferase (1-16:0, 2-18:1), lipid particle (No3) | pmet_r_2340 [lipid particle] + 2.2584e-05 prot_Q12043 [cytoplasm] => CoA [lipid particle] + phosphatidate (1-16:0, 2-18:1) [lipid particle] | several | - | TGL5 | -
r_2316No2: glycerol-3-phosphate acyltransferase (16:0), lipid particle (No2) | 0.0030259 prot_P36148 [cytoplasm] + pmet_r_2316 [lipid particle] => CoA [lipid particle] + 1-acyl-sn-glycerol 3-phosphate (16:0) [lipid particle] | several | - | GPT2 | -
arm_r_2317: glycerol-3-phosphate acyltransferase (16:1), lipid particle (arm) | glycerol 3-phosphate + palmitoleoyl-CoA(4-) => pmet_r_2317 | lipid particle | - | SCT1 or GPT2 | -
r_2317No1: glycerol-3-phosphate acyltransferase (16:1), lipid particle (No1) | 0.0030259 prot_P32784 [cytoplasm] + pmet_r_2317 [lipid particle] => CoA [lipid particle] + 1-acyl-sn-glycerol 3-phosphate (16:1) [lipid particle] | several | - | SCT1 | -
arm_r_2341: 1-acyl-sn-glycerol-3-phosphate acyltransferase (1-16:1, 2-18:1), lipid particle (arm) | oleoyl-CoA + 1-acyl-sn-glycerol 3-phosphate (16:1) => pmet_r_2341 | lipid particle | - | SLC1 or TGL4 or TGL5 | -
r_2341No1: 1-acyl-sn-glycerol-3-phosphate acyltransferase (1-16:1, 2-18:1), lipid particle (No1) | 0.0037037 prot_P33333 [cytoplasm] + pmet_r_2341 [lipid particle] => CoA [lipid particle] + phosphatidate (1-16:1, 2-18:1) [lipid particle] | several | - | SLC1 | -
r_2341No2: 1-acyl-sn-glycerol-3-phosphate acyltransferase (1-16:1, 2-18:1), lipid particle (No2) | 2.2584e-05 prot_P36165 [cytoplasm] + pmet_r_2341 [lipid particle] => CoA [lipid particle] + phosphatidate (1-16:1, 2-18:1) [lipid particle] | several | - | TGL4 | -
r_2341No3: 1-acyl-sn-glycerol-3-phosphate acyltransferase (1-16:1, 2-18:1), lipid particle (No3) | 2.2584e-05 prot_Q12043 [cytoplasm] + pmet_r_2341 [lipid particle] => CoA [lipid particle] + phosphatidate (1-16:1, 2-18:1) [lipid particle] | several | - | TGL5 | -
r_2317No2: glycerol-3-phosphate acyltransferase (16:1), lipid particle (No2) | 0.0030259 prot_P36148 [cytoplasm] + pmet_r_2317 [lipid particle] => CoA [lipid particle] + 1-acyl-sn-glycerol 3-phosphate (16:1) [lipid particle] | several | - | GPT2 | -
arm_r_2318: glycerol-3-phosphate acyltransferase (18:0), lipid particle (arm) | glycerol 3-phosphate + stearoyl-CoA => pmet_r_2318 | lipid particle | - | SCT1 or GPT2 | -
r_2318No1: glycerol-3-phosphate acyltransferase (18:0), lipid particle (No1) | 0.0030259 prot_P32784 [cytoplasm] + pmet_r_2318 [lipid particle] => CoA [lipid particle] + 1-acyl-sn-glycerol 3-phosphate (18:0) [lipid particle] | several | - | SCT1 | -
arm_r_2342: 1-acyl-sn-glycerol-3-phosphate acyltransferase (1-18:0, 2-18:1), lipid particle (arm) | oleoyl-CoA + 1-acyl-sn-glycerol 3-phosphate (18:0) => pmet_r_2342 | lipid particle | - | SLC1 or TGL4 or TGL5 | -
r_2342No1: 1-acyl-sn-glycerol-3-phosphate acyltransferase (1-18:0, 2-18:1), lipid particle (No1) | 0.0037037 prot_P33333 [cytoplasm] + pmet_r_2342 [lipid particle] => CoA [lipid particle] + phosphatidate (1-18:0, 2-18:1) [lipid particle] | several | - | SLC1 | -
r_2342No2: 1-acyl-sn-glycerol-3-phosphate acyltransferase (1-18:0, 2-18:1), lipid particle (No2) | 2.2584e-05 prot_P36165 [cytoplasm] + pmet_r_2342 [lipid particle] => CoA [lipid particle] + phosphatidate (1-18:0, 2-18:1) [lipid particle] | several | - | TGL4 | -
r_2342No3: 1-acyl-sn-glycerol-3-phosphate acyltransferase (1-18:0, 2-18:1), lipid particle (No3) | 2.2584e-05 prot_Q12043 [cytoplasm] + pmet_r_2342 [lipid particle] => CoA [lipid particle] + phosphatidate (1-18:0, 2-18:1) [lipid particle] | several | - | TGL5 | -
r_2318No2: glycerol-3-phosphate acyltransferase (18:0), lipid particle (No2) | 0.0030259 prot_P36148 [cytoplasm] + pmet_r_2318 [lipid particle] => CoA [lipid particle] + 1-acyl-sn-glycerol 3-phosphate (18:0) [lipid particle] | several | - | GPT2 | -
arm_r_2319: glycerol-3-phosphate acyltransferase (18:1), lipid particle (arm) | glycerol 3-phosphate + oleoyl-CoA => pmet_r_2319 | lipid particle | - | SCT1 or GPT2 | -
r_2319No1: glycerol-3-phosphate acyltransferase (18:1), lipid particle (No1) | 0.0030259 prot_P32784 [cytoplasm] + pmet_r_2319 [lipid particle] => CoA [lipid particle] + 1-acyl-sn-glycerol 3-phosphate (18:1) [lipid particle] | several | - | SCT1 | -
arm_r_2343: 1-acyl-sn-glycerol-3-phosphate acyltransferase (1-18:1, 2-18:1), lipid particle (arm) | oleoyl-CoA + 1-acyl-sn-glycerol 3-phosphate (18:1) => pmet_r_2343 | lipid particle | - | SLC1 or TGL4 or TGL5 | -
r_2343No1: 1-acyl-sn-glycerol-3-phosphate acyltransferase (1-18:1, 2-18:1), lipid particle (No1) | 0.0037037 prot_P33333 [cytoplasm] + pmet_r_2343 [lipid particle] => CoA [lipid particle] + phosphatidate (1-18:1, 2-18:1) [lipid particle] | several | - | SLC1 | -
r_2343No2: 1-acyl-sn-glycerol-3-phosphate acyltransferase (1-18:1, 2-18:1), lipid particle (No2) | 2.2584e-05 prot_P36165 [cytoplasm] + pmet_r_2343 [lipid particle] => CoA [lipid particle] + phosphatidate (1-18:1, 2-18:1) [lipid particle] | several | - | TGL4 | -
r_2343No3: 1-acyl-sn-glycerol-3-phosphate acyltransferase (1-18:1, 2-18:1), lipid particle (No3) | 2.2584e-05 prot_Q12043 [cytoplasm] + pmet_r_2343 [lipid particle] => CoA [lipid particle] + phosphatidate (1-18:1, 2-18:1) [lipid particle] | several | - | TGL5 | -
r_2319No2: glycerol-3-phosphate acyltransferase (18:1), lipid particle (No2) | 0.0030259 prot_P36148 [cytoplasm] + pmet_r_2319 [lipid particle] => CoA [lipid particle] + 1-acyl-sn-glycerol 3-phosphate (18:1) [lipid particle] | several | - | GPT2 | -
arm_r_2320: dihydroxyacetone phosphate acyltransferase (16:0), lipid particle (arm) | dihydroxyacetone phosphate + palmitoyl-CoA => pmet_r_2320 | lipid particle | - | SCT1 or GPT2 | -
r_2320No1: dihydroxyacetone phosphate acyltransferase (16:0), lipid particle (No1) | 0.0030259 prot_P32784 [cytoplasm] + pmet_r_2320 [lipid particle] => CoA [lipid particle] + acylglycerone phosphate (16:0) [lipid particle] | several | - | SCT1 | -
r_2320No2: dihydroxyacetone phosphate acyltransferase (16:0), lipid particle (No2) | 0.0030259 prot_P36148 [cytoplasm] + pmet_r_2320 [lipid particle] => CoA [lipid particle] + acylglycerone phosphate (16:0) [lipid particle] | several | - | GPT2 | -
arm_r_2321: dihydroxyacetone phosphate acyltransferase (16:1), lipid particle (arm) | dihydroxyacetone phosphate + palmitoleoyl-CoA(4-) => pmet_r_2321 | lipid particle | - | SCT1 or GPT2 | -
r_2321No1: dihydroxyacetone phosphate acyltransferase (16:1), lipid particle (No1) | 0.0030259 prot_P32784 [cytoplasm] + pmet_r_2321 [lipid particle] => CoA [lipid particle] + acylglycerone phosphate (16:1) [lipid particle] | several | - | SCT1 | -
r_2321No2: dihydroxyacetone phosphate acyltransferase (16:1), lipid particle (No2) | 0.0030259 prot_P36148 [cytoplasm] + pmet_r_2321 [lipid particle] => CoA [lipid particle] + acylglycerone phosphate (16:1) [lipid particle] | several | - | GPT2 | -
arm_r_2322: dihydroxyacetone phosphate acyltransferase (18:0), lipid particle (arm) | dihydroxyacetone phosphate + stearoyl-CoA => pmet_r_2322 | lipid particle | - | SCT1 or GPT2 | -
r_2322No1: dihydroxyacetone phosphate acyltransferase (18:0), lipid particle (No1) | 0.0030259 prot_P32784 [cytoplasm] + pmet_r_2322 [lipid particle] => CoA [lipid particle] + acylglycerone phosphate (18:0) [lipid particle] | several | - | SCT1 | -
r_2322No2: dihydroxyacetone phosphate acyltransferase (18:0), lipid particle (No2) | 0.0030259 prot_P36148 [cytoplasm] + pmet_r_2322 [lipid particle] => CoA [lipid particle] + acylglycerone phosphate (18:0) [lipid particle] | several | - | GPT2 | -
arm_r_2323: dihydroxyacetone phosphate acyltransferase (18:1), lipid particle (arm) | dihydroxyacetone phosphate + oleoyl-CoA => pmet_r_2323 | lipid particle | - | SCT1 or GPT2 | -
r_2323No1: dihydroxyacetone phosphate acyltransferase (18:1), lipid particle (No1) | 0.0030259 prot_P32784 [cytoplasm] + pmet_r_2323 [lipid particle] => CoA [lipid particle] + acylglycerone phosphate (18:1) [lipid particle] | several | - | SCT1 | -
r_2323No2: dihydroxyacetone phosphate acyltransferase (18:1), lipid particle (No2) | 0.0030259 prot_P36148 [cytoplasm] + pmet_r_2323 [lipid particle] => CoA [lipid particle] + acylglycerone phosphate (18:1) [lipid particle] | several | - | GPT2 | -
r_3224No1: DGPP phosphatase (1-16:0, 2-16:1), vacuolar membrane (No1) | H2O [vacuolar membrane] + 1,2-diacylglycerol 3-diphosphate (1-16:0, 2-16:1) [vacuolar membrane] + 2.8735e-06 prot_Q05521 [cytoplasm] => phosphatidate (1-16:0, 2-16:1) [vacuolar membrane] + phosphate [vacuolar membrane] + H+ [vacuolar membrane] | several | - | DPP1 | -
r_2352No1: PA phosphatase (1-16:0, 2-16:1), vacuolar membrane (No1) | phosphatidate (1-16:0, 2-16:1) [vacuolar membrane] + H2O [vacuolar membrane] + 2.8735e-06 prot_Q05521 [cytoplasm] => phosphate [vacuolar membrane] + diglyceride (1-16:0, 2-16:1) [vacuolar membrane] | several | - | DPP1 | -
r_3225No1: DGPP phosphatase (1-16:1, 2-16:1), vacuolar membrane (No1) | H2O [vacuolar membrane] + 1,2-diacylglycerol 3-diphosphate (1-16:1, 2-16:1) [vacuolar membrane] + 2.8735e-06 prot_Q05521 [cytoplasm] => phosphate [vacuolar membrane] + phosphatidate (1-16:1, 2-16:1) [vacuolar membrane] + H+ [vacuolar membrane] | several | - | DPP1 | -
r_2354No1: PA phosphatase (1-16:1, 2-16:1), vacuolar membrane (No1) | H2O [vacuolar membrane] + phosphatidate (1-16:1, 2-16:1) [vacuolar membrane] + 2.8735e-06 prot_Q05521 [cytoplasm] => phosphate [vacuolar membrane] + diglyceride (1-16:1, 2-16:1) [vacuolar membrane] | several | - | DPP1 | -
r_3226No1: DGPP phosphatase (1-18:0, 2-16:1), vacuolar membrane (No1) | H2O [vacuolar membrane] + 1,2-diacylglycerol 3-diphosphate (1-18:0, 2-16:1) [vacuolar membrane] + 2.8735e-06 prot_Q05521 [cytoplasm] => phosphate [vacuolar membrane] + phosphatidate (1-18:0, 2-16:1) [vacuolar membrane] + H+ [vacuolar membrane] | several | - | DPP1 | -